KBase model GCF_000147055.1: Lysine degradation
Organism: Dickeya dadantii 3937
3 reactions and 5 genes.
The model file names no subsystems; reactions are grouped by the subsystem or pathway that their identifiers have in BiGG, VMH, KEGG or MetaCyc, so a group may be only a fragment of its pathway.

reaction | equation | compartment | EC | gene rule | PMID
rxn02916_c0: 6-Amino-2-oxohexanoate cyclation | 2-Oxo-6-aminocaproate => H2O + H+ + delta1-Piperideine-2-carboxylate | cytosol | - | - | -
rxn00321_c0: L-Lysine 2,3-aminomutase | L-Lysine <=> L-beta-Lysine | cytosol | 5.4.3.2 | DDA3937_RS21195 and DDA3937_RS19000 | -
rxn00868_c0: Butanoyl-CoA:(acceptor) 2,3-oxidoreductase | NADH + H+ + Crotonyl-CoA => NAD + Butyryl-CoA | cytosol | 1.3.1.44, 1.3.8.1 | DDA3937_RS20775 and DDA3937_RS16595 and DDA3937_RS20790 | -

Genes: DDA3937_RS21195, DDA3937_RS19000, DDA3937_RS20775, DDA3937_RS16595, DDA3937_RS20790